Organism: Astatotilapia calliptera. Proteins placed by automatic annotation (unreviewed entries).

Sub-pathway: FAD from FMN
Step 1 of 1: FAD synthase (EC 2.7.7.2). Genes: FLAD1 (A0A3P8QE31)
  FMN + ATP + H(+) = FAD + diphosphate [RHEA:17237]

Pathway: FAD biosynthesis (cofactor biosynthesis) in Astatotilapia calliptera.
